Pathway: Longevity regulating pathway - multiple species - Neomonachus schauinslandi (Hawaiian monk seal)
KEGG pathway nsu04213
Organism: Neomonachus schauinslandi (Hawaiian monk seal) (Eukaryotes > Animals > Mammals > Carnivora)
Genes are placed on KEGG's reference pathway by orthology. The organism may not use every step.
Class: Organismal Systems > Aging

## Interactions and regulation (reference wiring, genes placed by orthology)
INS activates INSR.
INSR activates IRS1 group (IRS1, IRS2, IRS4, 110571849 [IRS3]).
IRS1 group activates PIK3CB group (PIK3CB, PIK3CD, PIK3CA, PIK3R2, PIK3R1, 110575009 [PIK3R1_2_3]).
PIK3CB group activates Phosphatidylinositol-3,4,5-trisphosphate.
Phosphatidylinositol-3,4,5-trisphosphate activates AKT1/AKT3/AKT2.
AKT1/AKT3/AKT2 activates ADCY1 group (ADCY1, ADCY2, ADCY3, ADCY4, ADCY5, ADCY6, ADCY7, ADCY8, ADCY9).
AKT1/AKT3/AKT2 inhibits FOXO1/FOXO3 by phosphorylation.
AKT1/AKT3/AKT2 activates MTOR/RPTOR/AKT1S1 by phosphorylation.
AKT1/AKT3/AKT2 indirectly activates PRKAA2 group (PRKAA2, PRKAA1, PRKAB2, PRKAB1, PRKAG2, PRKAG3, PRKAG1, 110578912 [PRKAG]).
ADCY1 group activates 3',5'-Cyclic AMP.
3',5'-Cyclic AMP activates PRKACB/PRKACA.
PRKACB/PRKACA inhibits FOXO1/FOXO3 by phosphorylation.
FOXO1/FOXO3 induces expression of SOD2, CAT and ATG5.
PRKAA2 group inhibits MTOR/RPTOR/AKT1S1.
MTOR/RPTOR/AKT1S1 activates RPS6KB2/RPS6KB1 by phosphorylation.
IGF1 activates IGF1R.
IGF1R activates HRAS group (HRAS, KRAS, NRAS, 123323805 [HRAS]).
HRAS group activates PIK3CB group.
INS/IGF1 activates IGF1R.
IGF1R activates IRS1 and PIK3CB group.
IRS1 activates PIK3CB group.
AKT1/AKT3/AKT2 inhibits FOXO3 by phosphorylation.
AKT1/AKT3/AKT2 activates MTOR/RPTOR by phosphorylation.
FOXO3 induces expression of SOD2/SOD1 and HSPA8 group (HSPA8, HSPA6, CRYAB, 110574245 [HSPA1_6_8], 110586650 [HSPA1_6_8], 110586849 [HSPA1_6_8], 110586850 [HSPA1_6_8], 110586857 [HSPA1_6_8]).
MTOR/RPTOR activates RPS6KB2/RPS6KB1 by phosphorylation.
MTOR/RPTOR inhibits EIF4EBP2.
EIF4EBP2 induces expression of SOD2/SOD1 and HSPA8 group.
SIRT1 activates FOXO1/FOXO3.
PRKAA2 group inhibits MTOR/RPTOR.
HDAC1/HDAC2/110578860 [HDAC1_2] indirectly inhibits SIRT1.
INSR activates IRS1 and PIK3CB/PIK3CD/PIK3CA.
IRS1 activates PIK3CB/PIK3CD/PIK3CA.
PIK3CB/PIK3CD/PIK3CA activates Phosphatidylinositol-3,4,5-trisphosphate.
RPS6KB2/RPS6KB1 inhibits FOXA2.
FOXA2 induces expression of SOD2 and CAT.
FOXO3 induces expression of SOD2 and CAT.
SIRT1 activates FOXO3.

## Genes
PIK3CB (110570825): phosphatidylinositol 4,5-bisphosphate 3-kinase catalytic subunit beta isoform [K00922; EC 2.7.1.153]
PIK3CD (110575119): phosphatidylinositol 4,5-bisphosphate 3-kinase catalytic subunit delta isoform isoform X1 [K00922; EC 2.7.1.153]
PIK3CA (110582352): phosphatidylinositol 4,5-bisphosphate 3-kinase catalytic subunit alpha isoform [K00922; EC 2.7.1.153]
PIK3R2 (110574558): phosphatidylinositol 3-kinase regulatory subunit beta isoform X1 [K02649]
110575009: phosphoinositide-3-kinase regulatory subunit alpha/beta/delta [K02649]
PIK3R1 (110591287): phosphatidylinositol 3-kinase regulatory subunit alpha isoform X1 [K02649]
HRAS (110582206): GTPase HRas isoform X1 [K02833]
123323805: GTPase HRas-like [K02833]
110574245: LOW QUALITY PROTEIN: heat shock cognate 71 kDa protein-like [K03283]
HSPA8 (110586368): heat shock cognate 71 kDa protein isoform X1 [K03283]
110586650: LOW QUALITY PROTEIN: heat shock cognate 71 kDa protein-like [K03283]
110586849: heat shock 70 kDa protein 1 [K03283]
110586850: heat shock 70 kDa protein 1 [K03283]
110586857: heat shock 70 kDa protein 1-like [K03283]
HSPA6 (110588176): LOW QUALITY PROTEIN: heat shock 70 kDa protein 6 [K03283]
CLPB (110593473): ATP-dependent Clp protease ATP-binding subunit ClpB [K03695]
CAT (110576267): catalase [K03781; EC 1.11.1.6]
PRKACB (110580659): cAMP-dependent protein kinase catalytic subunit beta [K04345; EC 2.7.11.11]
PRKACA (110594123): cAMP-dependent protein kinase catalytic subunit alpha isoform X1 [K04345; EC 2.7.11.11]
AKT1 (110571694): RAC-alpha serine/threonine-protein kinase [K04456; EC 2.7.11.1]
AKT3 (110574156): RAC-gamma serine/threonine-protein kinase [K04456; EC 2.7.11.1]
AKT2 (110590250): RAC-beta serine/threonine-protein kinase [K04456; EC 2.7.11.1]
INS (110576080): insulin [K04526]
INSR (110593671): insulin receptor isoform X1 [K04527; EC 2.7.10.1]
SOD2 (110583031): superoxide dismutase [Mn], mitochondrial [K04564; EC 1.15.1.1]
SOD1 (110570116): superoxide dismutase [Cu-Zn] isoform X2 [K04565; EC 1.15.1.1]
RPS6KB2 (110576039): ribosomal protein S6 kinase beta-2 isoform X2 [K04688; EC 2.7.11.1]
RPS6KB1 (110592787): ribosomal protein S6 kinase beta-1 isoform X1 [K04688; EC 2.7.11.1]
IGF1R (110572370): insulin-like growth factor 1 receptor [K05087; EC 2.7.10.1]
IGF1 (110578055): insulin-like growth factor I isoform X1 [K05459]
HDAC1 (110575214): LOW QUALITY PROTEIN: histone deacetylase 1 [K06067; EC 3.5.1.98]
110578860: histone deacetylase 1-like [K06067; EC 3.5.1.98]
HDAC2 (110583689): histone deacetylase 2 [K06067; EC 3.5.1.98]
IRS2 (110585808): LOW QUALITY PROTEIN: insulin receptor substrate 2 [K07187]
PRKAA2 (110575074): 5'-AMP-activated protein kinase catalytic subunit alpha-2 [K07198; EC 2.7.11.31]
PRKAA1 (110586258): 5'-AMP-activated protein kinase catalytic subunit alpha-1 isoform X1 [K07198; EC 2.7.11.31]
PRKAB2 (110578575): 5'-AMP-activated protein kinase subunit beta-2 [K07199]
PRKAB1 (110592435): 5'-AMP-activated protein kinase subunit beta-1 [K07199]
110578912: LOW QUALITY PROTEIN: 5'-AMP-activated protein kinase subunit gamma-1-like [K07200]
PRKAG2 (110582946): 5'-AMP-activated protein kinase subunit gamma-2 isoform X1 [K07200]
PRKAG3 (110591932): 5'-AMP-activated protein kinase subunit gamma-3 [K07200]
PRKAG1 (110593646): 5'-AMP-activated protein kinase subunit gamma-1 isoform X2 [K07200]
FOXO1 (110570349): forkhead box protein O1 [K07201]
MTOR (110575132): serine/threonine-protein kinase mTOR isoform X1 [K07203; EC 2.7.11.1]
RPTOR (110572566): regulatory-associated protein of mTOR isoform X1 [K07204]
KRAS (110580861): GTPase KRas isoform X1 [K07827]
NRAS (110580342): GTPase NRas [K07828]
FOXA2 (110590037): forkhead box protein A2, hepatocyte nuclear factor 3-beta [K08035]
ADCY1 (110592662): adenylate cyclase type 1 [K08041; EC 4.6.1.1]
ADCY2 (110591563): adenylate cyclase type 2 [K08042; EC 4.6.1.1]
ADCY3 (110587205): adenylate cyclase type 3 isoform X1 [K08043; EC 4.6.1.1]
ADCY4 (110585498): adenylate cyclase type 4 [K08044; EC 4.6.1.1]
ADCY5 (110582647): adenylate cyclase type 5 [K08045; EC 4.6.1.1]
ADCY6 (110593651): adenylate cyclase type 6 [K08046; EC 4.6.1.1]
ADCY7 (110593510): adenylate cyclase type 7 [K08047; EC 4.6.1.1]
ADCY8 (110578940): adenylate cyclase type 8 [K08048; EC 4.6.1.1]
ADCY9 (110588085): adenylate cyclase type 9 [K08049; EC 4.6.1.1]
ATG5 (110583684): autophagy protein 5 isoform X1 [K08339]
FOXO3 (110583686): forkhead box protein O3 [K09408]
CRYAB (110586192): alpha-crystallin B chain [K09542]
SIRT1 (110589139): NAD-dependent protein deacetylase sirtuin-1 isoform X1 [K11411; EC 2.3.1.286]
IRS1 (110574308): insulin receptor substrate 1 [K16172]
AKT1S1 (110577702): proline-rich AKT1 substrate 1 [K16184]
110571849: insulin receptor substrate 1-like [K17445]
IRS4 (110570454): insulin receptor substrate 4 [K17446]
EIF4EBP2 (110589184): eukaryotic translation initiation factor 4E binding protein 2 [K18644]
